A KEGG organism pathway
Organism: Rothia mucilaginosa (Prokaryotes > Bacteria > Actinomycetota > Rothia)
Projected from a reference pathway through KEGG orthologs, so not all of it need apply to this organism.

## Reactions
5-Oxopentanoate <=> Glutarate. 5-Oxopentanoate + NAD+ + H2O <=> Glutarate + NADH + H+ (R02401, EC 1.2.1.20). Catalysed by succinate-semialdehyde dehydrogenase / glutarate-semialdehyde dehydrogenase: RMDY18_00860.
Enzyme N6-(dihydrolipoyl)lysine => Enzyme N6-(lipoyl)lysine. Enzyme N6-(dihydrolipoyl)lysine + NAD+ <=> Enzyme N6-(lipoyl)lysine + NADH + H+ (R07618, EC 1.8.1.4). Catalysed by dihydrolipoyl dehydrogenase: RMDY18_07290.

Name of this pathway: Lysine degradation - Rothia mucilaginosa
KEGG pathway rmu00310
Class: Metabolism > Amino acid metabolism
